Organism: Mus musculus (translated from human by orthology)
Evidence: text mining, prediction, high-throughput screens or automatic expansion of pathway diagrams; not curated as such by hand

Text-mined or predicted regulation:
- Atm (Serine-protein kinase ATM) acts on [this gene product] [REACH, Sparser; PMID 30013081]
- Transcription factors without a cited paper, each regulates transcription of [this gene product]: Ctcf, Egr1, Fos, Foxa1, Sox2, Spi1, Tfap2c, Tp53 [PAZAR, DoRothEA confidence D]; Ets1 [HOCOMOCO, PAZAR, DoRothEA confidence C]; Nfya [ENCODE-proximal]; Nfyb [ENCODE-proximal, ReMap, DoRothEA confidence D]; Zfp110, Zfp369 [ReMap, DoRothEA confidence D]

Target: Gm28557
Identifier: A0A087WQQ0